# Ras signaling pathway - Rhinopithecus roxellana (golden snub-nosed monkey)
KEGG pathway rro04014
Organism: Rhinopithecus roxellana (golden snub-nosed monkey) (Eukaryotes > Animals > Mammals > Primates)
Genes are placed on KEGG's reference pathway by orthology. The organism may not use every step.
Class: Environmental Information Processing > Signal transduction

[Interactions and regulation (reference wiring, genes placed by orthology)]
* GDP binds HRAS group (HRAS, KRAS, NRAS, MRAS, RRAS, RRAS2).
* NF1 activates HRAS group.
* HRAS group activates RASSF1, RASSF5/104661745 [RASSF5], TIAM1, PIK3CD group (PIK3CD, PIK3CB, PIK3CA, PIK3R3, PIK3R1, PIK3R2), AFDN, RAF1, RALGDS/104674726 [RALGDS], RGL1, RGL2, PLCE1, RIN1 and RALBP1.
* HRAS group inhibits BRAP and RAPGEF5.
* RASSF5/104661745 [RASSF5] activates STK4.
* RASSF1 activates STK4 and TIAM1.
* RASSF1 binds RASSF5/104661745 [RASSF5].
* STK4 binds STK4.
* TIAM1 activates RAC1/RAC2/RAC3.
* RAC1/RAC2/RAC3 activates PAK1 group (PAK1, PAK2, PAK3, PAK4, PAK5, PAK6) and RHOA.
* PIK3CD group activates RAC1/RAC2/RAC3.
* PIK3CD group activates Phosphatidylinositol-3,4,5-trisphosphate.
* Phosphatidylinositol-3,4,5-trisphosphate activates TIAM1 and AKT3 group (AKT3, AKT1, AKT2, 115893905 [AKT]).
* AKT3 group activates IKBKG/CHUK/IKBKB.
* AKT3 group inhibits BAD and RALGAPA1/RALGAPA2/RALGAPB by phosphorylation.
* AKT3 group inhibits FOXO4.
* BAD inhibits BCL2L1.
* IKBKG/CHUK/IKBKB activates NFKB1/RELA.
* RALGAPA1/RALGAPA2/RALGAPB inhibits RALA/RALB.
* RALA/RALB activates MAPK10/MAPK9/MAPK8, EXOC2, PLD2/PLD1 and RALBP1.
* EXOC2 activates TBK1.
* TBK1 activates REL.
* RALBP1 activates CDC42 and RAC1/RAC2/RAC3.
* CDC42 activates MAPK10/MAPK9/MAPK8.
* FOXO4 activates FASLG.
* RGL2 activates RALA/RALB.
* RGL1 activates RALA/RALB.
* RALGDS/104674726 [RALGDS] activates RALA/RALB.
* RAF1 activates MAP2K1/MAP2K2 by phosphorylation.
* MAP2K1/MAP2K2 activates MAPK1/MAPK3 by phosphorylation.
* MAPK1/MAPK3 activates PLA1A group (PLA1A, PLA2G3, PLA2G2F, PLA2G2D, PLA2G2C, PLA2G1B, PLA2G12B, PLA2G5, PLA2G2A, PLA2G2E, PLA2G12A, PLA2G10, PLA2G4A, PLA2G4F, PLA2G4B, PLA2G4E, PLA2G4D, PLA2G4C, PLA2G6, PLAAT2, PLAAT3, 115897634 [PLA2G4]), ELK1 and ETS1/ETS2.
* RAPGEF5 activates RAP1A/RAP1B.
* BRAP inhibits KSR1/KSR2.
* PLCE1 activates Diacylglycerol and D-myo-Inositol 1,4,5-trisphosphate.
* Diacylglycerol activates PRKCA/PRKCB/PRKCG.
* RALBP1 activates ARF6.
* ARF6 activates RAC1.
* RIN1 activates ABL1/ABL2 and RAB5A/RAB5B/RAB5C.
* RASA1 group (RASA1, RASA2, RASA4B, SYNGAP1, RASAL1, RASAL2, RASAL3) activates HRAS group.
* EGF group (EGF, TGFA, FGF1, FGF2, FGF5, FGF9, FGF10, FGF8, FGF7, FGF20, FGF6, FGF17, FGF18, FGF22, FGF16, FGF3, FGF4, FGF19, FGF21, FGF23, NGF, BDNF, NTF3, NTF4, INS, IGF1, IGF2, PDGFA, PDGFB, PDGFD, PDGFC, CSF1, KITLG, FLT3LG, VEGFA, VEGFB, PGF, VEGFD, VEGFC, HGF, ANGPT1, ANGPT2, ANGPT4, EFNA5, EFNA1, EFNA4, EFNA3, EFNA2) activates EGFR group (EGFR, FGFR1, FGFR2, FGFR3, FGFR4, NGFR, NTRK1, NTRK2, INSR, IGF1R, PDGFRA, PDGFRB, CSF1R, KIT, FLT3, FLT1, FLT4, KDR, MET, TEK, EPHA2).
* EGFR group activates SHC1/SHC3/SHC4.
* SHC1/SHC3/SHC4 binds GRB2.
* GRB2 binds GAB1/GAB2 and PTPN11.
* GRB2 activates SOS1/SOS2.
* SOS1/SOS2 activates HRAS group.
* 104681408 [TRBV]/104681410 [TRBV] activates 104661474 [ZAP70].
* 104661474 [ZAP70] activates LAT.
* LAT activates PLCG1/PLCG2.
* PLCG1/PLCG2 activates Diacylglycerol.
* Diacylglycerol indirectly activates RASGRP1 group (RASGRP1, RASGRP2, RASGRP3, RASGRP4).
* RASGRP1 group activates HRAS group.
* HTR7 activates GNB1 group (GNB1, GNB2, GNB3, GNB4, GNB5, GNG2, GNG3, GNG4, GNG5, GNG7, GNG8, GNG10, GNG11, GNG12, GNG13, GNGT1, GNGT2, 115898383 [GNG3], 104660849 [GNG5], 115900349 [GNG5]).
* HTR7 indirectly activates 3',5'-Cyclic AMP and Calcium cation.
* 3',5'-Cyclic AMP activates PRKACG/PRKACB/104661051 [PKA].
* PRKACG/PRKACB/104661051 [PKA] activates RASGRF1/RASGRF2 by phosphorylation.
* RASGRF1/RASGRF2 activates HRAS group.
* GNB1 group activates RASGRF1/RASGRF2.
* Calcium cation activates CALML6 group (CALML6, CALML4, CALM2, CALML5, CALML3, CALM1, CALM3, 104656871 [CALM], 104662055 [CALM], 104674211 [CALM], 104680741 [CALM]).
* CALML6 group activates RASGRF1/RASGRF2.
* GTP binds HRAS group.
* SHOC2 binds HRAS group and RAF1.
* SOS1/SOS2 activates HRAS/KRAS/NRAS and MRAS.
* MRAS activates RASSF5/104661745 [RASSF5], PIK3CD group, AFDN and RAPGEF5.
* HRAS/KRAS/NRAS activates RASSF5/104661745 [RASSF5], TIAM1, PIK3CD group, AFDN, RAF1, BRAP, RALGDS/104674726 [RALGDS], PLCE1 and RIN1.
* RASGRP1 group activates HRAS/KRAS/NRAS.
* RASGRF1 activates HRAS/KRAS/NRAS, MRAS and RRAS.
* RRAS activates RASSF5/104661745 [RASSF5], PIK3CD group, RAF1, RALGDS/104674726 [RALGDS], PLCE1 and RALBP1.

[Genes]
* PIK3CD (104663050): phosphatidylinositol 4,5-bisphosphate 3-kinase catalytic subunit delta isoform isoform X1 [K00922; EC 2.7.1.153]
* PIK3CB (104665061): phosphatidylinositol 4,5-bisphosphate 3-kinase catalytic subunit beta isoform isoform X1 [K00922; EC 2.7.1.153]
* PIK3CA (104670605): phosphatidylinositol 4,5-bisphosphate 3-kinase catalytic subunit alpha isoform [K00922; EC 2.7.1.153]
* PLA2G3 (104660351): group 3 secretory phospholipase A2 [K01047; EC 3.1.1.4]
* PLA2G2F (104665052): group IIF secretory phospholipase A2 isoform X1 [K01047; EC 3.1.1.4]
* PLA2G2D (104665053): group IID secretory phospholipase A2 [K01047; EC 3.1.1.4]
* PLA2G2C (104665054): putative inactive group IIC secretory phospholipase A2 isoform X1 [K01047; EC 3.1.1.4]
* PLA2G1B (104666249): phospholipase A2 [K01047; EC 3.1.1.4]
* PLA2G12B (104669952): group XIIB secretory phospholipase A2-like protein isoform X1 [K01047; EC 3.1.1.4]
* PLA2G5 (104679817): calcium-dependent phospholipase A2 isoform X1 [K01047; EC 3.1.1.4]
* PLA2G2A (104679818): phospholipase A2, membrane associated [K01047; EC 3.1.1.4]
* PLA2G2E (104679819): group IIE secretory phospholipase A2 [K01047; EC 3.1.1.4]
* PLA2G12A (104682429): group XIIA secretory phospholipase A2 [K01047; EC 3.1.1.4]
* PLA2G10 (115895242): group 10 secretory phospholipase A2 [K01047; EC 3.1.1.4]
* PLD2 (104663087): phospholipase D2 [K01115; EC 3.1.4.4]
* PLD1 (104666985): phospholipase D1 isoform X1 [K01115; EC 3.1.4.4]
* PLCG1 (104672220): 1-phosphatidylinositol 4,5-bisphosphate phosphodiesterase gamma-1 isoform X1 [K01116; EC 3.1.4.11]
* BAD (104673141): bcl2-associated agonist of cell death [K02158]
* CALML6 (104653554): calmodulin-like protein 6 isoform X2 [K02183]
* 104656871: calmodulin-like [K02183]
* 104662055: calmodulin [K02183]
* CALML4 (104662590): LOW QUALITY PROTEIN: calmodulin-like protein 4 [K02183]
* CALM2 (104663170): calmodulin-2 [K02183]
* CALML5 (104664834): calmodulin-like protein 5 [K02183]
* CALML3 (104664835): calmodulin-like protein 3 [K02183]
* CALM1 (104670544): calmodulin-1 [K02183]
* CALM3 (104673406): calmodulin-3 [K02183]
* 104674211: calmodulin-alpha-like [K02183]
* 104680741: calmodulin-alpha-like [K02183]
* NFKB1 (104662315): nuclear factor NF-kappa-B p105 subunit isoform X1 [K02580]
* NGF (104669070): beta-nerve growth factor [K02582]
* NGFR (104659825): tumor necrosis factor receptor superfamily member 16 [K02583]
* PIK3R3 (104662124): phosphatidylinositol 3-kinase regulatory subunit gamma [K02649]
* PIK3R1 (104675620): phosphatidylinositol 3-kinase regulatory subunit alpha isoform X1 [K02649]
* PIK3R2 (104680672): phosphatidylinositol 3-kinase regulatory subunit beta [K02649]
* PRKCA (104675428): protein kinase C alpha type isoform X1 [K02677; EC 2.7.11.13]
* ETS1 (104653963): protein C-ets-1 isoform X2 [K02678]
* HRAS (104654600): GTPase HRas isoform X1 [K02833]
* SOS1 (104663024): son of sevenless homolog 1 isoform X1 [K03099]
* SOS2 (104682751): son of sevenless homolog 2 isoform X1 [K03099]
* NTRK1 (104676442): high affinity nerve growth factor receptor [K03176; EC 2.7.10.1]
* HTR7 (104675805): 5-hydroxytryptamine receptor 7 isoform X1 [K04163]
* 104661051: LOW QUALITY PROTEIN: cAMP-dependent protein kinase catalytic subunit alpha [K04345; EC 2.7.11.11]
* PRKACG (104662061): cAMP-dependent protein kinase catalytic subunit gamma isoform X1 [K04345; EC 2.7.11.11]
* PRKACB (104677489): cAMP-dependent protein kinase catalytic subunit beta isoform X1 [K04345; EC 2.7.11.11]
* GNG12 (104657305): guanine nucleotide-binding protein G(I)/G(S)/G(O) subunit gamma-12 [K04347]
* RASGRF1 (104675184): Ras-specific guanine nucleotide-releasing factor 1 [K04349]
* RASGRP1 (104659684): RAS guanyl-releasing protein 1 isoform X2 [K04350]
* RASA1 (104655278): Ras GTPase-activating protein 1 [K04352]
* RAP1A (104658932): ras-related protein Rap-1A [K04353]
* BDNF (104671126): brain-derived neurotrophic factor isoform X1 [K04355]
* NTF3 (104680131): neurotrophin-3 isoform X1 [K04356]
* EGF (104682421): pro-epidermal growth factor isoform X1 [K04357]
* FGF5 (104654819): fibroblast growth factor 5 isoform X1 [K04358]
* FGF9 (104656314): fibroblast growth factor 9 [K04358]
* FGF10 (104656317): fibroblast growth factor 10 [K04358]
* FGF8 (104656501): fibroblast growth factor 8 isoform X1 [K04358]
* FGF7 (104656917): fibroblast growth factor 7 [K04358]
* FGF20 (104658202): fibroblast growth factor 20 [K04358]
* FGF6 (104658983): fibroblast growth factor 6 [K04358]
* FGF17 (104663951): fibroblast growth factor 17 isoform X1 [K04358]
* FGF18 (104670122): fibroblast growth factor 18 [K04358]
* FGF22 (104671441): fibroblast growth factor 22 isoform X2 [K04358]
* FGF16 (104674686): fibroblast growth factor 16 [K04358]
* FGF3 (104677136): fibroblast growth factor 3 [K04358]
* FGF4 (104677137): fibroblast growth factor 4 [K04358]
* PDGFA (104664975): platelet-derived growth factor subunit A isoform X1 [K04359]
* NTRK2 (104673903): BDNF/NT-3 growth factors receptor isoform X1 [K04360; EC 2.7.10.1]
* EGFR (104675886): LOW QUALITY PROTEIN: epidermal growth factor receptor [K04361; EC 2.7.10.1]
* FGFR1 (104679640): fibroblast growth factor receptor 1 isoform X2 [K04362; EC 2.7.10.1]
* PDGFRA (104658857): platelet-derived growth factor receptor alpha isoform X1 [K04363; EC 2.7.10.1]
* GRB2 (104681311): growth factor receptor-bound protein 2 [K04364]
* RAF1 (104673299): RAF proto-oncogene serine/threonine-protein kinase isoform X2 [K04366; EC 2.7.11.1]
* MAP2K1 (104662575): dual specificity mitogen-activated protein kinase kinase 1 [K04368; EC 2.7.12.2]
* MAP2K2 (104665487): dual specificity mitogen-activated protein kinase kinase 2 [K04369; EC 2.7.12.2]
* MAPK1 (104676897): mitogen-activated protein kinase 1 [K04371; EC 2.7.11.24]
* MAPK3 (104681150): LOW QUALITY PROTEIN: mitogen-activated protein kinase 3 [K04371; EC 2.7.11.24]
* ELK1 (104664595): ETS domain-containing protein Elk-1 [K04375]
* FASLG (104669600): tumor necrosis factor ligand superfamily member 6 [K04389]
* RAC1 (104665823): ras-related C3 botulinum toxin substrate 1 [K04392]
* CDC42 (104663221): cell division control protein 42 homolog [K04393]
* PAK1 (104664316): serine/threonine-protein kinase PAK 1 isoform X5 [K04409; EC 2.7.11.1]
* PAK2 (104676374): serine/threonine-protein kinase PAK 2 [K04410; EC 2.7.11.1]
* STK4 (104678859): serine/threonine-protein kinase 4 isoform X1 [K04411]
* MAPK10 (104668007): mitogen-activated protein kinase 10 isoform X1 [K04440; EC 2.7.11.24]
* MAPK9 (104676194): mitogen-activated protein kinase 9 isoform X1 [K04440; EC 2.7.11.24]
* MAPK8 (104678447): mitogen-activated protein kinase 8 isoform X1 [K04440; EC 2.7.11.24]
* AKT3 (104654186): RAC-gamma serine/threonine-protein kinase isoform X1 [K04456; EC 2.7.11.1]
* AKT1 (104673041): RAC-alpha serine/threonine-protein kinase [K04456; EC 2.7.11.1]
* AKT2 (104676121): RAC-beta serine/threonine-protein kinase isoform X1 [K04456; EC 2.7.11.1]
* 115893905: RAC-gamma serine/threonine-protein kinase isoform X1 [K04456; EC 2.7.11.1]
* CHUK (104656469): inhibitor of nuclear factor kappa-B kinase subunit alpha isoform X1 [K04467; EC 2.7.11.10]
* RHOA (104667372): transforming protein RhoA [K04513]
* INS (104677102): insulin [K04526]
* INSR (104679498): insulin receptor isoform X1 [K04527; EC 2.7.10.1]
* GNB1 (104653553): guanine nucleotide-binding protein G(I)/G(S)/G(T) subunit beta-1 [K04536]
* GNB2 (104673624): guanine nucleotide-binding protein G(I)/G(S)/G(T) subunit beta-2 [K04537]
* GNB4 (104670580): guanine nucleotide-binding protein subunit beta-4 [K04538]
* GNB5 (104660908): guanine nucleotide-binding protein subunit beta-5 [K04539]
* GNG3 (104679339): guanine nucleotide-binding protein G(I)/G(S)/G(O) subunit gamma-3 [K04540]
* 115898383: guanine nucleotide-binding protein G(I)/G(S)/G(O) subunit gamma-3 [K04540]
* GNG4 (104679173): guanine nucleotide-binding protein G(I)/G(S)/G(O) subunit gamma-4 [K04541]
* 104660849: guanine nucleotide-binding protein G(I)/G(S)/G(O) subunit gamma-5 [K04542]
* GNG5 (104677497): guanine nucleotide-binding protein G(I)/G(S)/G(O) subunit gamma-5 [K04542]
* 115900349: guanine nucleotide-binding protein G(I)/G(S)/G(O) subunit gamma-5 [K04542]
* GNG7 (104671381): guanine nucleotide-binding protein G(I)/G(S)/G(O) subunit gamma-7 [K04543]
* GNG8 (115892187): guanine nucleotide-binding protein G(I)/G(S)/G(O) subunit gamma-8 isoform X1 [K04544]
* GNG10 (104660869): guanine nucleotide-binding protein G(I)/G(S)/G(O) subunit gamma-10 [K04545]
* GNG11 (104682787): guanine nucleotide-binding protein G(I)/G(S)/G(O) subunit gamma-11 [K04546]
* GNG13 (115895307): guanine nucleotide-binding protein G(I)/G(S)/G(O) subunit gamma-13 [K04547]
* GNGT1 (104682791): guanine nucleotide-binding protein G(T) subunit gamma-T1 [K04548]
* GNGT2 (104659743): guanine nucleotide-binding protein G(I)/G(S)/G(O) subunit gamma-T2 [K04549]
* BCL2L1 (104653720): bcl-2-like protein 1 isoform X1 [K04570]
* RELA (104664815): transcription factor p65 [K04735]
* IGF1R (104677192): insulin-like growth factor 1 receptor isoform X1 [K05087; EC 2.7.10.1]
* PDGFRB (104670408): platelet-derived growth factor receptor beta [K05089; EC 2.7.10.1]
* CSF1R (104670407): macrophage colony-stimulating factor 1 receptor [K05090; EC 2.7.10.1]
* KIT (104658855): mast/stem cell growth factor receptor Kit isoform X1 [K05091; EC 2.7.10.1]
* FLT3 (104661678): receptor-type tyrosine-protein kinase FLT3 isoform X1 [K05092; EC 2.7.10.1]
* FGFR2 (104675847): fibroblast growth factor receptor 2 isoform X3 [K05093; EC 2.7.10.1]
* FGFR3 (104678934): fibroblast growth factor receptor 3 isoform X1 [K05094; EC 2.7.10.1]
* FGFR4 (104680447): fibroblast growth factor receptor 4 isoform X1 [K05095; EC 2.7.10.1]
* FLT1 (104661639): vascular endothelial growth factor receptor 1 isoform X1 [K05096; EC 2.7.10.1]
* FLT4 (104671523): vascular endothelial growth factor receptor 3 isoform X1 [K05097; EC 2.7.10.1]
* KDR (104662002): vascular endothelial growth factor receptor 2 [K05098; EC 2.7.10.1]
* MET (104682633): hepatocyte growth factor receptor [K05099; EC 2.7.10.1]
* EPHA2 (104674262): ephrin type-A receptor 2 [K05103; EC 2.7.10.1]
* TEK (104679005): angiopoietin-1 receptor isoform X1 [K05121; EC 2.7.10.1]
* GRIN1 (104669771): glutamate receptor ionotropic, NMDA 1 isoform X1 [K05208]
* GRIN2A (104667722): glutamate receptor ionotropic, NMDA 2A isoform X1 [K05209]
* GRIN2B (104679865): glutamate receptor ionotropic, NMDA 2B [K05210]
* TBK1 (104680828): serine/threonine-protein kinase TBK1 isoform X1 [K05410; EC 2.7.11.10]
* VEGFA (104667362): vascular endothelial growth factor A isoform X1 [K05448]
* VEGFD (104664532): vascular endothelial growth factor D [K05449]
* VEGFC (104678733): vascular endothelial growth factor C [K05449]
* PDGFD (104655283): platelet-derived growth factor D isoform X1 [K05450]
* PDGFC (104658109): platelet-derived growth factor C isoform X1 [K05450]
* CSF1 (104680325): LOW QUALITY PROTEIN: macrophage colony-stimulating factor 1 [K05453]
* FLT3LG (104667195): fms-related tyrosine kinase 3 ligand isoform X7 [K05454]
* IGF1 (104657459): insulin-like growth factor I isoform X1 [K05459]
* HGF (104681576): hepatocyte growth factor isoform X1 [K05460]
* KITLG (104662215): kit ligand isoform X1 [K05461]
* EFNA5 (104654382): ephrin-A5 isoform X1 [K05462]
* EFNA1 (104663471): ephrin-A1 isoform X1 [K05462]
* EFNA4 (104663476): ephrin-A4 isoform X1 [K05462]
* EFNA3 (104663477): ephrin-A3 isoform X1 [K05462]
* EFNA2 (104671455): ephrin-A2 [K05462]
* ANGPT1 (104668169): angiopoietin-1 isoform X1 [K05465]
* ANGPT2 (104676532): angiopoietin-2 isoform X1 [K05466]
* ANGPT4 (104660816): angiopoietin-4 isoform X1 [K05467]
* AFDN (104678498): LOW QUALITY PROTEIN: afadin [K05702]
* TIAM1 (104664652): T-lymphoma invasion and metastasis-inducing protein 1 isoform X1 [K05731]
* PAK3 (104668306): serine/threonine-protein kinase PAK 3 [K05733; EC 2.7.11.1]
* PAK4 (104676163): serine/threonine-protein kinase PAK 4 isoform X1 [K05734; EC 2.7.11.1]
* PAK6 (104659671): serine/threonine-protein kinase PAK 6 [K05735; EC 2.7.11.1]
* PAK5 (104655775): serine/threonine-protein kinase PAK 5 [K05736; EC 2.7.11.1]
* PLCG2 (104671624): 1-phosphatidylinositol 4,5-bisphosphate phosphodiesterase gamma-2 [K05859; EC 3.1.4.11]
* PLCE1 (104666130): 1-phosphatidylinositol 4,5-bisphosphate phosphodiesterase epsilon-1 isoform X2 [K05860; EC 3.1.4.11]
* SHC1 (104663483): SHC-transforming protein 1 isoform X1 [K06279]
* ABL1 (104660552): tyrosine-protein kinase ABL1 isoform X1 [K06619; EC 2.7.10.2]
* IKBKB (104666046): inhibitor of nuclear factor kappa-B kinase subunit beta isoform X2 [K07209; EC 2.7.11.10]
* IKBKG (104667046): NF-kappa-B essential modulator isoform X1 [K07210]
* PTPN11 (104674419): tyrosine-protein phosphatase non-receptor type 11 isoform X2 [K07293; EC 3.1.3.48]
* 104661474: tyrosine-protein kinase ZAP-70 [K07360; EC 2.7.10.2]
* LAT (104682138): linker for activation of T-cells family member 1 isoform X1 [K07362]
* GNB3 (104680094): guanine nucleotide-binding protein G(I)/G(S)/G(T) subunit beta-3 [K07825]
* GNG2 (104672906): guanine nucleotide-binding protein G(I)/G(S)/G(O) subunit gamma-2 isoform X1 [K07826]
* KRAS (104670041): GTPase KRas isoform X1 [K07827]
* NRAS (104669078): GTPase NRas [K07828]
* RRAS (104667204): ras-related protein R-Ras isoform X1 [K07829]
* RRAS2 (104681946): ras-related protein R-Ras2 [K07830]
* MRAS (104662303): ras-related protein M-Ras isoform X1 [K07831]
* RALA (104663117): ras-related protein Ral-A [K07834]
* RALB (104672611): ras-related protein Ral-B [K07835]
* RAP1B (104658672): ras-related protein Rap-1b [K07836]
* RAC2 (104682502): ras-related C3 botulinum toxin substrate 2 [K07860]
* RAC3 (104654979): ras-related C3 botulinum toxin substrate 3 isoform X1 [K07861]
* RAB5A (104665706): ras-related protein Rab-5A [K07887]
* RAB5B (104673699): ras-related protein Rab-5B [K07888]
* RAB5C (104680360): ras-related protein Rab-5C [K07889]
* ARF6 (104682753): ADP-ribosylation factor 6 [K07941]
* RASSF5 (104661735): ras association domain-containing protein 5 [K08015]
* 104661745: Ras association domain-containing protein 5 [K08015]
* RAPGEF5 (104675266): Rap guanine nucleotide exchange factor 5 [K08019]
* NF1 (104678517): neurofibromin 1 [K08052]
* RASA2 (104674071): ras GTPase-activating protein 2 isoform X1 [K08053]
* GAB2 (104664301): GRB2-associated-binding protein 2 isoform X1 [K08091]
* RALGDS (104669737): ral guanine nucleotide dissociation stimulator isoform X2 [K08732]
* 104674726: ral guanine nucleotide dissociation stimulator [K08732]
* RALBP1 (104670235): ralA-binding protein 1 [K08773]
* TGFA (104661322): protransforming growth factor alpha isoform X1 [K08774]
* ABL2 (104672008): tyrosine-protein kinase ABL2 isoform X4 [K08887; EC 2.7.10.2]
* REL (104673457): proto-oncogene c-Rel isoform X1 [K09254]
* GAB1 (104657016): GRB2-associated-binding protein 1 isoform X1 [K09593]
* RASSF1 (104666954): ras association domain-containing protein 1 isoform X1 [K09850]
* BRAP (104674596): BRCA1-associated protein isoform X1 [K10632; EC 2.3.2.27]
* 104681408: T-cell receptor beta chain V region [K10785]
* 104681410: T-cell receptor beta chain V region [K10785]
* RASGRF2 (104680187): Ras-specific guanine nucleotide-releasing factor 2 [K12326]
* FOXO4 (104656784): forkhead box protein O4 [K12358]
* RASGRP2 (104673274): RAS guanyl-releasing protein 2 isoform X3 [K12361]
* RASGRP3 (104669440): ras guanyl-releasing protein 3 isoform X1 [K12362]
* RASGRP4 (104679960): RAS guanyl-releasing protein 4 [K12363]
* NTF4 (104667175): neurotrophin-4 [K12457]
* PLA1A (104657620): phospholipase A1 member A isoform X2 [K13618; EC 3.1.1.111]
* IGF2 (104677104): insulin-like growth factor II isoform X1 [K13769]
* KSR1 (104672486): kinase suppressor of Ras 1 isoform X2 [K14958]
* PLA2G4A (104664371): cytosolic phospholipase A2 isoform X1 [K16342; EC 3.1.1.4]
* PLA2G4F (104665267): cytosolic phospholipase A2 zeta [K16342; EC 3.1.1.4]
* PLA2G4B (104666910): cytosolic phospholipase A2 beta [K16342; EC 3.1.1.4]
* PLA2G4E (104666913): cytosolic phospholipase A2 epsilon isoform X1 [K16342; EC 3.1.1.4]
* PLA2G4D (104666914): cytosolic phospholipase A2 delta [K16342; EC 3.1.1.4]
* PLA2G4C (104673480): cytosolic phospholipase A2 gamma [K16342; EC 3.1.1.4]
* 115897634: cytosolic phospholipase A2 zeta-like [K16342; EC 3.1.1.4]
* PLA2G6 (104682532): 85/88 kDa calcium-independent phospholipase A2 isoform X1 [K16343; EC 3.1.1.4]
* PLAAT2 (104672805): phospholipase A and acyltransferase 2 [K16817; EC 3.1.1.32, 3.1.1.4]
* PLAAT3 (104672811): phospholipase A and acyltransferase 3 [K16817; EC 3.1.1.32, 3.1.1.4]
* VEGFB (104673082): vascular endothelial growth factor B isoform X2 [K16858]
* PGF (104677582): placenta growth factor isoform X1 [K16859]
* PDGFB (104682558): platelet-derived growth factor subunit B isoform X1 [K17386]
* SHC3 (104668515): SHC-transforming protein 3 isoform X1 [K17448]
* SHC4 (104657941): SHC-transforming protein 4 [K17449]
* RASA4B (104681203): Ras GTPase-activating protein 4 [K17630]
* SYNGAP1 (104657987): Ras/Rap GTPase-activating protein SynGAP [K17631]
* RASAL1 (104666646): RAS protein activator-like 1 [K17632]
* RASAL2 (104672017): RAS protein activator-like 2 [K17633]
* RASAL3 (104661018): RAS protein activator-like 3 [K17634]
* RGL1 (104666807): ral guanine nucleotide dissociation stimulator-like 1 [K17635]
* RGL2 (104657972): ral guanine nucleotide dissociation stimulator-like 2 [K17636]
* EXOC2 (104670840): exocyst complex component 2 [K17637]
* RIN1 (104664782): Ras and Rab interactor 1 [K17638]
* FGF1 (104681837): fibroblast growth factor 1 isoform X1 [K18496]
* FGF2 (104661758): fibroblast growth factor 2 [K18497]
* KSR2 (104666229): kinase suppressor of Ras 2 [K18529; EC 2.7.11.1]
* SHOC2 (104667774): leucine-rich repeat protein SHOC2 [K19613]
* PRKCB (104665907): protein kinase C beta type isoform X1 [K19662; EC 2.7.11.13]
* PRKCG (104676027): protein kinase C gamma type isoform X1 [K19663; EC 2.7.11.13]
* ETS2 (104666606): protein C-ets-2 [K21932]
* FGF23 (104658982): fibroblast growth factor 23 [K22428]
* FGF21 (104666549): fibroblast growth factor 21 [K22429]
* FGF19 (104677138): fibroblast growth factor 19 [K22603]
* RALGAPA1 (104663933): Ral GTPase-activating protein subunit alpha [K25768]
* RALGAPA2 (104666948): Ral GTPase-activating protein subunit alpha [K25768]
* RALGAPB (104655827): Ral GTPase-activating protein subunit beta [K25769]
